Organism: Solanum tuberosum
Source: MapMan bin assignment (Mercator4 v7, UniTato)

Genes assigned to this bin (1):
- Soltu.DM.03G028790

MapMan bin: Chromatin organisation > post-translational histone modification > PRC1 bifunctional histone ubiquitination and methylation reader complex > core components > LHP1 modification reader activity > regulatory protein *(ELP1)
Identifier: 11.3.4.1.3.2
Parent bin: Chromatin organisation > post-translational histone modification > PRC1 bifunctional histone ubiquitination and methylation reader complex > core components > LHP1 modification reader activity
